Tryptophan metabolism in Bacillus pumilus SAFR 032
Subsystem of AGORA2 Bacillus pumilus SAFR 032, a genome-scale metabolic model of Bacillus pumilus SAFR 032, version 2.01. It holds 15 reactions and 20 genes.

1. Acetyl Coenzyme A C-Acetyltransferase (ACACT1r), EC 2.3.1.9
   2 Acetyl-CoA <-> Acetoacetyl-CoA + CoA  (cytosol)
   Genes: BPUM_RS16720 or (BPUM_RS14695 or BPUM_RS11830) or (BPUM_RS11830 [WP_012010712.1] or BPUM_RS11830 or BPUM_RS14695 or BPUM_RS16720 [WP_012011584.1] or BPUM_RS14695 [WP_012011196.1])

2. 2-Aminomuconate Reductase (AMCOXO), EC 1.5.1.-
   2-aminomuconate(2-) + H2O + H+ + NADPH -> 2-oxoadipate(2-) + NADP+ + Ammonium  (cytosol)
   Genes: pruA [WP_012008868.1]

3. anthranilate synthase (ANS), EC 4.1.3.27
   chorismate + L-glutamine -> anthranilate + L-glutamate + H+ + Pyruvate  (cytosol)
   Genes: (trpE [BPUM_RS10030] and pabA [BPUM_RS00455]) or (prpB [BPUM_RS09275] or prpB [WP_012010240.1])

4. anthranilate phosphoribosyltransferase (ANPRT), EC 2.4.2.18
   anthranilate + 5-Phospho-alpha-D-ribose 1-diphosphate -> Diphosphate + N-(5-Phospho-D-ribosyl)anthranilate  (cytosol)
   Genes: trpD [WP_012010379.1] or trpD [BPUM_RS10025]

5. phosphoribosylanthranilate isomerase (PRAI), EC 5.3.1.24
   N-(5-Phospho-D-ribosyl)anthranilate <-> 1-(2-Carboxyphenylamino)-1-deoxy-D-ribulose 5-phosphate  (cytosol)
   Genes: BPUM_RS10015

6. indole-3-glycerol-phosphate synthase (IGPS), EC 4.1.1.48
   1-(2-Carboxyphenylamino)-1-deoxy-D-ribulose 5-phosphate + H+ -> C-(3-Indolyl)-glycerol 3-phosphate + CO2 + H2O  (cytosol)
   Genes: trpC [BPUM_RS10020]

7. tryptophan synthase (indoleglycerol phosphate) (TRPS1), EC 4.2.1.20
   C-(3-Indolyl)-glycerol 3-phosphate + L-serine -> Glyceraldehyde 3-phosphate + H2O + L-tryptophan  (cytosol)
   Genes: (trpA [BPUM_RS10005] and trpB [BPUM_RS10010]) or hemB [BPUM_RS12215]

8. (1S,2R)-1-C-(indol-3-yl)glycerol 3-phosphate (TRPS3r), EC 4.2.1.20
   C-(3-Indolyl)-glycerol 3-phosphate <-> Glyceraldehyde 3-phosphate + Indole  (cytosol)
   Genes: (trpA [BPUM_RS10005] and trpB [BPUM_RS10010]) or hemB [BPUM_RS12215]

9. tryptophan synthase (indole) (TRPS2), EC 4.2.1.122, 4.2.1.20
   Indole + L-serine -> H2O + L-tryptophan  (cytosol)
   Genes: (trpB [BPUM_RS10010] and trpA [BPUM_RS10005]) or hemB [BPUM_RS12215]

10. anthranilate synthase 2 (ANS2), EC 4.1.3.27
   chorismate + Ammonium -> anthranilate + H2O + H+ + Pyruvate  (cytosol)
   Genes: (trpE [BPUM_RS10030] and pabA [BPUM_RS00455]) or (prpB [WP_012010240.1] or prpB [BPUM_RS09275])

11. 5-(2-Formylethyl)-4,6-dihydroxypicolinate: NADP+ Oxidoreductase (FEDHPNTOR)
   5-(beta-Formylethyl)-4,6-dihydroxypicolinate + H2O + NADP+ <-> 5-(beta-Carboxyethyl)-4,6-dihydroxypicolinate + 2 H+ + NADPH  (cytosol)
   Genes: asd [WP_012010004.1] or asd [BPUM_RS07960]

12. 5-(2-Formylethyl)-4,6-dihydroxypicolinate: NAD+ Oxidoreductase (FEDHPOR)
   5-(beta-Formylethyl)-4,6-dihydroxypicolinate + H2O + NAD+ <-> 5-(beta-Carboxyethyl)-4,6-dihydroxypicolinate + 2 H+ + NADH  (cytosol)
   Genes: asd [BPUM_RS07960] or asd [WP_012010004.1]

13. 3-Hydroxy-L-glutamate 1-carboxy-lyase (HGLUCL)
   3-Hydroxy-L-glutamate + H+ <-> 4-Amino-3-hydroxybutanoate + CO2  (cytosol)
   Genes: BPUM_RS04110 or BPUM_RS14525 [WP_012011163.1] or BPUM_RS04110 [WP_012009329.1] or BPUM_RS14525

14. Catalase (HMR_4227), EC 1.11.1.6
   2 3-hydroxyanthranilate + 4 O2 -> Cinnavalininate + 2 Hydrogen peroxide + 4 H+ + 2 superoxide  (cytosol)
   Genes: WP_041816095.1 or katX [BPUM_RS18395] or BPUM_RS04620 [WP_012009409.1] or BPUM_RS04620

15. Picolinic Acid Decarboxylase (PCLAD), EC 4.1.1.45
   cis,cis-2-amino-3-(3-oxoprop-1-enyl)but-2-enedioate + H+ -> 2-aminomuconate 6-semialdehyde(1-) + CO2  (cytosol)
   Genes: pckA [WP_012010978.1]